Organism: Maritimibacter fusiformis. Proteins placed by automatic annotation (unreviewed entries).

Sub-pathway: pyridoxine 5'-phosphate from D-erythrose 4-phosphate
Step 4 of 5: 4-hydroxythreonine-4-phosphate dehydrogenase (EC 1.1.1.262). Genes: pdxA (FVF75_08785, A0A5D0RJL9)
  4-(phosphooxy)-L-threonine + NAD(+) = 3-amino-2-oxopropyl phosphate + CO2 + NADH [RHEA:32275]
Step 5 of 5: pyridoxine 5'-phosphate synthase (EC 2.6.99.2). Genes: pdxJ (FVF75_14550, A0A5D0RGN0)
  3-amino-2-oxopropyl phosphate + 1-deoxy-D-xylulose 5-phosphate = pyridoxine 5'-phosphate + phosphate + 2 H2O + H(+) [RHEA:15265]

Pathway: pyridoxine 5'-phosphate biosynthesis (cofactor biosynthesis) in Maritimibacter fusiformis.
